# Protein biosynthesis > organelle machinery > plastidial ribosome > large ribosomal subunit proteome > component psRPL35

Organism: Utricularia gibba
Source: MapMan bin assignment (PLAZA 5.0)

Genes assigned to this bin (1):
- unitig_748.g7194

Identifier: 17.7.2.1.30
Parent bin: Protein biosynthesis > organelle machinery > plastidial ribosome > large ribosomal subunit proteome
